NADH dehydrogenase in Candidatus Filomicrobium marinum strain Y

Genome GCF_000981545.1 (Alphaproteobacteria); 15 of 15 orthologous groups present.

- NuoB, NADH:ubiquinone oxidoreductase 20 kD subunit (chain B) or related Fe-S oxidoreductase (COG0377; EC 7.1.1.2): YBN1229_RS12905 (WP_046478930.1, 191 aa)
  a ubiquinone + NADH + 5 H(+)(in) = a ubiquinol + NAD(+) + 4 H(+)(out)
- NuoD, NADH:ubiquinone oxidoreductase 49 kD subunit (chain D) (COG0649; EC 7.1.1.2): YBN1229_RS12925 (WP_046478926.1, 396 aa)
  a ubiquinone + NADH + 5 H(+)(in) = a ubiquinol + NAD(+) + 4 H(+)(out)
- NuoK, NADH:ubiquinone oxidoreductase subunit 11 or 4L (chain K) (COG0713; EC 7.1.1.2): YBN1229_RS13320 (WP_046478828.1, 102 aa)
  a ubiquinone + NADH + 5 H(+)(in) = a ubiquinol + NAD(+) + 4 H(+)(out)
- NuoA, NADH:ubiquinone oxidoreductase subunit 3 (chain A) (COG0838; EC 7.1.1.2): YBN1229_RS12900 (WP_046478933.1, 121 aa)
  a ubiquinone + NADH + 5 H(+)(in) = a ubiquinol + NAD(+) + 4 H(+)(out)
- NuoJ, NADH:ubiquinone oxidoreductase subunit 6 (chain J) (COG0839; EC 7.1.1.2): YBN1229_RS13315 (WP_046478830.1, 214 aa)
  a ubiquinone + NADH + 5 H(+)(in) = a ubiquinol + NAD(+) + 4 H(+)(out)
- NuoC, NADH:ubiquinone oxidoreductase 27 kD subunit (chain C) (COG0852; EC 7.1.1.2): YBN1229_RS12910 (WP_046480592.1, 206 aa)
  a ubiquinone + NADH + 5 H(+)(in) = a ubiquinol + NAD(+) + 4 H(+)(out)
- NuoH, NADH:ubiquinone oxidoreductase subunit 1 (chain H) (COG1005; EC 7.1.1.2): YBN1229_RS13300 (WP_090229170.1, 355 aa)
  a ubiquinone + NADH + 5 H(+)(in) = a ubiquinol + NAD(+) + 4 H(+)(out)
- NuoN, NADH:ubiquinone oxidoreductase subunit 2 (chain N) (COG1007; EC 7.1.1.2): YBN1229_RS13335 (WP_046478823.1, 484 aa)
  a ubiquinone + NADH + 5 H(+)(in) = a ubiquinol + NAD(+) + 4 H(+)(out)
- NuoM, NADH:ubiquinone oxidoreductase subunit 4 (chain M) (COG1008; EC 7.1.1.2): YBN1229_RS13330 (WP_046480530.1, 499 aa)
  a ubiquinone + NADH + 5 H(+)(in) = a ubiquinol + NAD(+) + 4 H(+)(out)
- NuoL, Membrane H+-translocase/NADH:ubiquinone oxidoreductase subunit 5 (chain L)/Multisubunit Na+/H+ antiporter, MnhA subunit (COG1009; EC 7.1.1.2): YBN1229_RS13325 (WP_046478826.1, 653 aa), YBN1229_RS17720 (WP_046479493.1, 501 aa)
  a ubiquinone + NADH + 5 H(+)(in) = a ubiquinol + NAD(+) + 4 H(+)(out)
- NuoG, NADH dehydrogenase/NADH:ubiquinone oxidoreductase 75 kD subunit (chain G) (COG1034; EC 7.1.1.2): YBN1229_RS13295 (WP_046478836.1, 717 aa)
  a ubiquinone + NADH + 5 H(+)(in) = a ubiquinol + NAD(+) + 4 H(+)(out)
- NuoI, Formate hydrogenlyase subunit 6/NADH:ubiquinone oxidoreductase 23 kD subunit (chain I) (COG1143; EC 7.1.1.2): YBN1229_RS07390 (WP_046477741.1, 684 aa), YBN1229_RS13305 (WP_046478833.1, 162 aa)
  a ubiquinone + NADH + 5 H(+)(in) = a ubiquinol + NAD(+) + 4 H(+)(out)
- NuoF, NADH:ubiquinone oxidoreductase, NADH-binding 51 kD subunit (chain F) (COG1894; EC 7.1.1.2): YBN1229_RS12665 (WP_046479005.1, 523 aa), YBN1229_RS12945 (WP_046478920.1, 427 aa), YBN1229_RS16320 (WP_046480712.1, 583 aa)
  a ubiquinone + NADH + 5 H(+)(in) = a ubiquinol + NAD(+) + 4 H(+)(out)
- NuoE, NADH:ubiquinone oxidoreductase 24 kD subunit (chain E) (COG1905; EC 7.1.1.2): YBN1229_RS12660 (WP_046479006.1, 157 aa), YBN1229_RS12940 (WP_082101268.1, 221 aa), YBN1229_RS16320 (WP_046480712.1, 583 aa)
  a ubiquinone + NADH + 5 H(+)(in) = a ubiquinol + NAD(+) + 4 H(+)(out)
- NDUFA12, NADH:ubiquinone oxidoreductase NDUFA12 subunit (Leigh syndrome) (COG3761): YBN1229_RS11715 (WP_046479145.1, 131 aa)
